(+)-camphor biosynthesis

Organism: Linum usitatissimum
Source: FlaxCyc enzyme list, placed on PMN pathways by enzyme name (computationally predicted pathway/genome database)

Identifier: PWY-6990
Synonyms: (R)-camphor biosynthesis
Pathway class: Camphor Biosynthesis
Linked pathways: geranyl diphosphate -> geranyl diphosphate biosynthesis
Evidence in the reference record: computational

Summary (from the reference record of this pathway):
Camphor is a bicyclic monoterpene with a characteristic pungent odor and taste. Two enantiomers occur naturally - (+)-camphor, which is produced by several trees, including the camphor tree (Cinnamomum camphora), and (-)-camphor, which is found in essential oils of several plants (see (-)-camphor biosynthesis). (+)-camphor is one of the major components of the volatile oil of sage (Salvia officinalis), where it appears to function as a phytotoxin inhibiting the growth of competing grasses. Immature sage leaves synthesize and accumulate camphor most rapidly, and the camphor content of the leaves increases as they expand [PMID 16661761]. The first proposal for a pathway for (+)-camphor biosynthesis suggested that neryl diphosphate was converted to (+)-borneol, which was then dehydrogenated to camphor [PMID 10906]. Subsequent studies showed that a cyclic pyrophosphate intermediate was involved [PMID 921300] and that the preferred precursor was geranyl diphosphate, rather than neryl diphosphate [PMID 42356], leading to the pathway described here. The first pathway enzyme to be partially purifed and characterized was (+)-borneol dehydrogenase, which catalyzes the last step in the pathway [PMID 677891]. This was followed by a partial purification of (+)-bornyl-diphosphate diphosphatase [PMID 42357] and (+)-bornyl diphosphate synthase [PMID 42356, 9614092].

Reactions in order:
1. geranyl diphosphate => (+)-bornyl-diphosphate (EC 5.5.1.8; GERANYL-DIPHOSPHATE-CYCLASE-RXN)
   no enzyme is linked to this step in the database
2. (+)-bornyl-diphosphate + H2O => (+)-borneol + diphosphate (EC 3.1.3; RXN-13046)
   no enzyme is linked to this step in the database
3. (+)-borneol + NAD+ => (+)-camphor + NADH + H+ (EC 1.1.1.198; +-BORNEOL-DEHYDROGENASE-RXN)
   enzyme: (+)-borneol dehydrogenase, encoded by LUS10014227.G, LUS10014228.G, LUS10029370.G, LUS10029435.G, LUS10029369.G, LUS10029371.G, LUS10005262.G, LUS10004908.G, LUS10021257.G, LUS10021312.G, LUS10021313.G, LUS10021314.G, LUS10021318.G, LUS10021319.G, LUS10010544.G, LUS10016175.G, LUS10016176.G, LUS10016177.G, LUS10022760.G, LUS10022562.G, LUS10013593.G, LUS10032192.G, LUS10013595.G, LUS10035258.G, LUS10034626.G, LUS10016991.G, LUS10016995.G, LUS10016996.G, LUS10017012.G

Genes (29): LUS10014227.G, LUS10014228.G, LUS10029370.G, LUS10029435.G, LUS10029369.G, LUS10029371.G, LUS10005262.G, LUS10004908.G, LUS10021257.G, LUS10021312.G, LUS10021313.G, LUS10021314.G, LUS10021318.G, LUS10021319.G, LUS10010544.G, LUS10016175.G, LUS10016176.G, LUS10016177.G, LUS10022760.G, LUS10022562.G, LUS10013593.G, LUS10032192.G, LUS10013595.G, LUS10035258.G, LUS10034626.G, LUS10016991.G, LUS10016995.G, LUS10016996.G, LUS10017012.G
